# Clade-specific metabolism > Brassicaceae > glucosinolate biosynthesis > gamma-glutamyl peptidase

Organism: Triticum aestivum
Source: MapMan bin assignment (PLAZA 5.0)

Genes assigned to this bin (15):
LOC123087255, LOC123133956, LOC123120584, TraesCS5D03G0534800, LOC123114807, LOC123130467, LOC123101359, LOC123120582, LOC123090702, LOC123101360, LOC123095714, LOC123114806, LOC123120586, LOC123141333, LOC123114808

Identifier: 30.1.1.7
Parent bin: Clade-specific metabolism > Brassicaceae > glucosinolate biosynthesis
